CDP-diacylglycerol degradation in Micromonospora lupini str. Lupac 08

Class: Phospholipid metabolism. Proteins placed by automatic annotation (unreviewed entries).

Sub-pathway: phosphatidate from CDP-diacylglycerol
Step 1 of 1: CDP-diacylglycerol diphosphatase (EC 3.6.1.26). Genes: MILUP08_40244 (I0LEW4)
  a CDP-1,2-diacyl-sn-glycerol + H2O = a 1,2-diacyl-sn-glycero-3-phosphate + CMP + 2 H(+) [RHEA:15221]
